Pathway: Nucleotide excision repair - Kosmotoga pacifica
KEGG pathway kpf03420
Organism: Kosmotoga pacifica (Prokaryotes > Bacteria > Thermotogota > Kosmotoga)
The steps and any description are KEGG's general ones. This genome's genes are matched to them by orthology.
Class: Genetic Information Processing > Replication and repair

[Genes]
- IX53_10290: transcription-repair coupling factor [K03723; EC 5.6.2.4]
- IX53_00245: excinuclease ABC subunit
- IX53_02565: excinuclease ABC subunit
- IX53_09860: excinuclease ABC subunit
